One subsystem of AGORA2 Clostridium amazonitimonense MGYG HGUT 01477, a genome-scale metabolic model of Clostridium amazonitimonense MGYG HGUT 01477, version 2.01: 3 reactions and 1 gene.

reaction | equation | compartment | EC | gene rule | PMID
Aminobutyraldehyde Dehydrogenase | 4-Aminobutanal + H2O + NAD+ → 4-Aminobutanoate + 2 H+ + NADH | cytosol | 1.2.1.-, 1.2.1.19, 1.2.1.3 | TV46_RS01285 | -
4-Aminobutyraldehyde:nad[c]+ oxidoreductase | 4-Aminobutanal + H2O + NADP+ ⇌ 4-Aminobutanoate + 2 H+ + NADPH | cytosol | 1.2.1.3 | TV46_RS01285 | -
Beta-Aminopropion Aldehyde:NAD+ Oxidoreductase | beta-Aminopropion aldehyde + H2O + NAD+ → beta-alanine + 2 H+ + NADH | cytosol | - | TV46_RS01285 | -

Subsystem: Beta-alanine metabolism